Organism: Alterirhizorhabdus solaris. Proteins placed by automatic annotation (unreviewed entries).

Sub-pathway: succinyl-CoA from propanoyl-CoA
Step 1 of 3: propionyl-CoA carboxylase (EC 6.4.1.3). Genes: FOY91_01350 (A0A558RD06)
  propanoyl-CoA + hydrogencarbonate + ATP = (S)-methylmalonyl-CoA + ADP + phosphate + H(+) [RHEA:23720]

Pathway: propanoyl-CoA degradation (metabolic intermediate metabolism) in Alterirhizorhabdus solaris.
